O-Antigen nucleotide sugar biosynthesis - Streptococcus constellatus subsp. pharyngis C232
KEGG pathway scon00541
Organism: Streptococcus constellatus subsp. pharyngis C232 (Prokaryotes > Bacteria > Bacilli > Streptococcus)
Genes are placed on KEGG's reference pathway by orthology. The organism may not use every step.
Class: Metabolism > Glycan biosynthesis and metabolism

dTDP-L-Rha biosynthesis, Glc-1P => dTDP-L-Rha (module M00793, complete in this genome)
1. D-Glucose 1-phosphate => dTDP-glucose. dTTP + D-Glucose 1-phosphate <=> Diphosphate + dTDP-glucose (R02328, EC 2.7.7.24). Catalysed by glucose-1-phosphate thymidylyltransferase: rmlA (SCRE_1129).
2. dTDP-glucose => dTDP-4-oxo-6-deoxy-D-glucose. dTDP-glucose <=> dTDP-4-oxo-6-deoxy-D-glucose + H2O (R06513, EC 4.2.1.46). Catalysed by dTDP-glucose 4,6-dehydratase: cpsN (SCRE_1127).
3. dTDP-4-oxo-6-deoxy-D-glucose <=> dTDP-4-dehydro-beta-L-rhamnose (R06514, EC 5.1.3.13). Catalysed by dTDP-4-dehydrorhamnose 3,5-epimerase: cpsM (SCRE_1128).
4. dTDP-4-dehydro-beta-L-rhamnose => dTDP-L-rhamnose. dTDP-L-rhamnose + NADP+ <=> dTDP-4-dehydro-beta-L-rhamnose + NADPH + H+ (R02777, EC 1.1.1.133). Catalysed by dTDP-4-dehydrorhamnose reductase: rmlD (SCRE_1141).

Further reactions
* N-Acetylneuraminate => N-Acetyl-D-mannosamine. N-Acetylneuraminate <=> N-Acetyl-D-mannosamine + Pyruvate (R01811, EC 4.1.3.3). Catalysed by N-acetylneuraminate lyase: SCRE_0097.
* D-Glucose 1-phosphate <=> UDP-glucose. UTP + D-Glucose 1-phosphate <=> Diphosphate + UDP-glucose (R00289, EC 2.7.7.9). Catalysed by UTP--glucose-1-phosphate uridylyltransferase: galU (SCRE_1707).
* N-Acetyl-alpha-D-glucosamine 1-phosphate => UDP-N-acetyl-alpha-D-glucosamine. UTP + N-Acetyl-alpha-D-glucosamine 1-phosphate <=> Diphosphate + UDP-N-acetyl-alpha-D-glucosamine (R00416, EC 2.7.7.23). Catalysed by bifunctional UDP-N-acetylglucosamine pyrophosphorylase / glucosamine-1-phosphate N-acetyltransferase: glmU (SCRE_0537).

Modules complete in this genome
* dTDP-L-Rha biosynthesis, Glc-1P => dTDP-L-Rha (M00793)
